4 hydroxyphenylacetate catabolism in Acinetobacter brisouii CIP 110357
Subsystem of EMBL GEMs Acinetobacter brisouii CIP 110357, a genome-scale metabolic model of Acinetobacter brisouii CIP 110357. It holds 6 reactions and 2 genes.
The model file names no subsystems; reactions are grouped by the subsystem or pathway that their identifiers have in BiGG, VMH, KEGG or MetaCyc, so a group may be only a fragment of its pathway.

reaction | equation | compartment | EC | gene rule | PMID
CMHMI: 5 carboxymethyl 2 hydroxymuconate delta isomerase | 5-Carboxymethyl-2-hydroxymuconate → 5-Carboxy-2-oxohept-3-enedioate | cytosol | 5.3.3.10 | - | -
OPTCCL: 5 carboxy 2 oxohept 3 enedioate decarboxylation | H+ + 5-Carboxy-2-oxohept-3-enedioate → CO2 + 2-Hydroxyhepta-2-4-dienedioate | cytosol | - | WP_004899395.1 | -
2HH24DDH: 2hh24dd hydratase | H2O + 2-Hydroxyhepta-2-4-dienedioate → 4-Hydroxy-2-ketopimelate | cytosol | - | - | -
4H2KPILY: 4h2kpi Lyase | 4-Hydroxy-2-ketopimelate → Pyruvate + Succinic semialdehyde | cytosol | 4.1.2.52 | - | -
HPA3MO: 4 hydroxyphenylacetate 3 monooxygenase nadh | H+ + NADH + O2 + 4-Hydroxyphenylacetate → H2O + NAD+ + 3-4-Dihydroxyphenylacetate | cytosol | 1.14.14.9 | thiM [WP_004901458_1] | -
DHPDO: 3 4 dihydroxyphenylacetate 2 3 dioxygenase | O2 + 3-4-Dihydroxyphenylacetate → H+ + 2-Hydroxy-5-carboxymethylmuconate-Semialdehyde | cytosol | 1.13.11.15 | - | -

Genes: thiM, WP_004899395.1